A KEGG organism pathway
Organism: Coccidioides posadasii (Eukaryotes > Fungi > Ascomycetes > Eurotiomycetes)
Derived from the reference map by orthology, which does not show that the pathway is active here.

Reactions
ent-Kaurene => Kaur-16-en-18-ol. ent-Kaurene + [Reduced NADPH---hemoprotein reductase] + Oxygen <=> Kaur-16-en-18-ol + [Oxidized NADPH---hemoprotein reductase] + H2O (R06291, EC 1.14.14.86). Catalysed by ent-kaurene oxidase: CPC735_010550.
Kaur-16-en-18-ol => Kaur-16-en-18-al. Kaur-16-en-18-ol + [Reduced NADPH---hemoprotein reductase] + Oxygen <=> Kaur-16-en-18-al + [Oxidized NADPH---hemoprotein reductase] + 2 H2O (R06292, EC 1.14.14.86). Catalysed by ent-kaurene oxidase: CPC735_010550.
Kaur-16-en-18-al => Kaur-16-en-18-oic acid. Kaur-16-en-18-al + [Reduced NADPH---hemoprotein reductase] + Oxygen <=> Kaur-16-en-18-oic acid + [Oxidized NADPH---hemoprotein reductase] + H2O (R06293, EC 1.14.14.86). Catalysed by ent-kaurene oxidase: CPC735_010550.

Name of this pathway: Diterpenoid biosynthesis - Coccidioides posadasii
KEGG pathway cpw00904
Class: Metabolism > Metabolism of terpenoids and polyketides
